Path2Models BMID000000141562: Sesquiterpenoid and triterpenoid biosynthesis
Organism: Burkholderia sp. (strain CCGE1003)
5 reactions and 5 genes.
The model assigns no subsystems; reactions are grouped by the KEGG pathway of their KEGG reaction, so a group may be only a fragment of its pathway. Arrows are two-way because the pipeline did not curate directions.

reaction | equation | compartment | EC | gene rule | PMID
MNXR59177_i: farnesyl-diphosphate:farnesyl-diphosphate farnesyltransferase | 2 Farnesyl diphosphate <-> diphosphate(3-) + presqualene diphosphate | intracellular | 2.5.1.-, 2.5.1.103, 2.5.1.21, 2.5.1.96 | BC1003_4920 or MetaCyc_GBXV_4994_MONOMER or MetaCyc_GBXV_1616_MONOMER | -
MNXR8602_i: presqualene-diphosphate diphosphate-lyase (reducing, squalene-forming) | H(+) + presqualene diphosphate + NADPH <-> diphosphate(3-) + squalene + NADP(+) | intracellular | 1.3.1.-, 1.3.1.96, 2.5.1.21 | BC1003_4920 or MetaCyc_GBXV_4994_MONOMER or MetaCyc_GBXV_1616_MONOMER | -
MNXR4898_i: squalene,NADPH:oxygen oxidoreductase (2,3-epoxidizing) | H(+) + squalene + dioxygen + NADPH <-> (S)-2,3-epoxysqualene + H2O + NADP(+) | intracellular | 1.14.13.132, 1.14.99.7 | - | -
MNXR7569_i: squalene mutase (cyclizing) | squalene <-> hop-22(29)-ene | intracellular | 5.4.99.17 | BC1003_4523 or MetaCyc_GBXV_4598_MONOMER | -
MNXR7570_i: squalene mutase (cyclizing) | H2O + squalene <-> hopan-22-ol | intracellular | 4.2.1.129, 5.4.99.17 | BC1003_4523 | -

Genes: BC1003_4920, MetaCyc_GBXV_4994_MONOMER, MetaCyc_GBXV_1616_MONOMER, BC1003_4523, MetaCyc_GBXV_4598_MONOMER